Organism: Saccharomyces cerevisiae S288C

Components:
- IOC4 (ISWI one complex protein 4, UniProt Q04213)
- NTO1 (NuA3 HAT complex component NTO1, UniProt Q12311)

Evidence: machine learning method evidence used in automatic assertion (ECO:0008004)

Complex: Predicted complex IOC4-NTO1
Complex Portal accession: CPX-27845